Organism: Gossypium hirsutum
Source: MapMan bin assignment (PLAZA 5.0)

Genes assigned to this bin (5):
Gohir.A02G100800, Gohir.D02G095250, Gohir.D07G155032, Gohir.1Z049499, Gohir.A09G102200

MapMan bin: Photosynthesis > photophosphorylation > chlororespiration > NADH dehydrogenase-like (NDH) complex > subcomplex A > component NdhK
Identifier: 1.1.8.1.2.4
Parent bin: Photosynthesis > photophosphorylation > chlororespiration > NADH dehydrogenase-like (NDH) complex > subcomplex A
